AGORA2 Citrobacter amalonaticus YG6: Glutathione metabolism
Organism: Citrobacter amalonaticus YG6
8 reactions and 13 genes.

1. (5-Glutamyl)-peptide:amino-acid 5-glutamyltransferase (5GLUP5T1), EC 2.3.2.2
   L-3-Cyanoalanine + L-glutamate + H+ <=> gamma-Glutamyl-beta-cyanoalanine + H2O  (cytosol)
   Genes: Citrobacter_amalonaticus_YG6__.RAST.CDS.829

2. (5-Glutamyl)-peptide:amino-acid 5-glutamyltransferase (5GLUP5T2), EC 2.3.2.2
   L-3-Cyanoalanine + L-glutamate + 2 H+ => gamma-Glutamyl-3-aminopropiononitrile + CO2 + H2O  (cytosol)
   Genes: Citrobacter_amalonaticus_YG6__.RAST.CDS.829

3. Alanyl Aminopeptidase (Cys-Gly) (AMPTASECG), EC 3.4.11.1, 3.4.11.2, 3.4.11.23, 3.4.13.-, 3.4.13.18
   L-cysteinylglycine + H2O => L-cysteine + Glycine  (cytosol)
   Genes: Citrobacter_amalonaticus_YG6__.RAST.CDS.3641 or (Citrobacter_amalonaticus_YG6__.RAST.CDS.984 or Citrobacter_amalonaticus_YG6__.RAST.CDS.4041) or Citrobacter_amalonaticus_YG6__.RAST.CDS.2335 or Citrobacter_amalonaticus_YG6__.RAST.CDS.1656 or Citrobacter_amalonaticus_YG6__.RAST.CDS.2233 or Citrobacter_amalonaticus_YG6__.RAST.CDS.3958 or (Citrobacter_amalonaticus_YG6__.RAST.CDS.1191 or Citrobacter_amalonaticus_YG6__.RAST.CDS.2233)

4. Gamma-Glutamylcysteine Synthetase (GLUCYS), EC 6.3.2.2
   ATP + L-cysteine + L-glutamate => ADP + gamma-L-Glutamyl-L-cysteine + H+ + phosphate  (cytosol)
   Genes: Citrobacter_amalonaticus_YG6__.RAST.CDS.2980

5. Glutathione Synthetase (GTHS), EC 6.3.2.3
   ATP + gamma-L-Glutamyl-L-cysteine + Glycine => ADP + Reduced glutathione + H+ + phosphate  (cytosol)
   Genes: Citrobacter_amalonaticus_YG6__.RAST.CDS.3417

6. Glutathione Peroxidase (GTHP), EC 1.11.1.9
   2 Reduced glutathione + Hydrogen peroxide => Oxidized glutathione + 2 H2O  (cytosol)
   Genes: Citrobacter_amalonaticus_YG6__.RAST.CDS.2714

7. glutathione disulfide reductase (GTHRD), EC 1.8.1.7
   2 Reduced glutathione + NADP+ <=> Oxidized glutathione + H+ + NADPH  (cytosol)
   Genes: Citrobacter_amalonaticus_YG6__.RAST.CDS.762

8. Gamma-glutamyltransferase (GGTA), EC 2.3.2.2
   L-cysteinylglycine + L-glutamate => Reduced glutathione + H2O  (cytosol)
   Genes: Citrobacter_amalonaticus_YG6__.RAST.CDS.829